lipid-dependent phytate biosynthesis I (via Ins(1,4,5)P3)

Organism: Solanum pennellii
Source: SpennelliiCyc enzyme list, placed on PMN pathways by enzyme name (computationally predicted pathway/genome database)

Steps:
1. D-myo-inositol (1,4,5)-trisphosphate + ATP => H+ + D-myo-inositol (1,4,5,6)-tetrakisphosphate + ADP (EC 2.7.1.151; 2.7.1.151-RXN)
   enzyme: myo-inositol-1,4,5-trisphosphate 6-kinase, encoded by Sopen12g021420, Sopen03g036900
2. D-myo-inositol (1,4,5,6)-tetrakisphosphate + ATP => H+ + D-myo-inositol 1,3,4,5,6-pentakisphosphate + ADP (EC 2.7.1.151; RXN-7162)
   enzyme: myo-inositol (1,4,5,6)-tetrakisphosphate 3-phosphatase, encoded by Sopen12g021420, Sopen03g036900
3. ATP + D-myo-inositol 1,3,4,5,6-pentakisphosphate => ADP + phytate + H+ (EC 2.7.1.158; RXN-7163)
   enzyme: inositol-1,3,4,5,6-pentakisphosphate 2-kinase, encoded by Sopen06g029120, Sopen08g001140, Sopen08g025250, Sopen03g028170, Sopen04g034260
4. D-myo-inositol (1,4,5,6)-tetrakisphosphate + ATP => H+ + D-myo-inositol (1,2,4,5,6)-pentakisphosphate + ADP (EC 2.7.1; RXN-7182)
   no enzyme is linked to this step in the database
   follows step 1

Genes (7): Sopen12g021420, Sopen03g036900, Sopen06g029120, Sopen08g001140, Sopen08g025250, Sopen03g028170, Sopen04g034260

Identifier: PWY-4541
Synonyms: lipid-dependent phytic acid biosynthesis I (via Ins(1,4,5)P3); lipid-dependent InsP6 biosynthesis I (via Ins(1,4,5)P3)
Pathway class: Cyclitol Degradation; Cyclitols Biosynthesis
Linked pathways: D-myo-inositol 1,3,4,5,6-pentakisphosphate -> lipid-dependent phytate biosynthesis II (via Ins(1,3,4)P3); D-myo-inositol (1,4,5)-trisphosphate -> phospholipases

Summary (from the reference record of this pathway):
General Information: Phytate (phytic acid) is the most abundant myo-inositol phosphate (hexakisphosphate) in plant cells. Phytate serves as a storage form of myo-inositol, phosphate and mineral nutrients for utilization during seed germination and seedling growth. It is deposited within single-membrane storage organelles referred to as protein bodies and is usually present as mixed complexes with minerals (K+, Mg2+, Ca2+, Fe2+, Zn2+) known as phytin [PMID 11590064, 8744268]. Up to 80% of the total seed phosphorus is stored in phytin [PMID 15700415]. Although phytate is found in large quantities in seeds, it is also present in other plant tissues and organs such as pollen, roots, tuber and turions (for review see [PMID 14568069]). The potential of phytate to form very stable complexes with mineral and proteins confers upon this molecule its notorious antinutritional properties. Humans and monogastric animals lack the hydrolytic phytases in their digestive tract. Therefore, the high concentrations of phytate in food grains and its ability to chelate mineral cations compromise mineral absorption. Undigested phytate in animal waste also contributes to eutrophication and environmental phosphorus pollution [PMID 11590064, 11906835]. Currently, little is known of the biosynthesis of phytate. There appears to be several routes of synthesis: a lipid-dependent route which uses Ins(1,4,5)P3 produced from phosphatidylinositol 4,5-biphosphate hydrolysis by phospholipase C (see phospholipases), and a lipid-independent route relying on the phosphorylation of myo-inositol or Ins(3)P. This Pathway in Plants: In this pathway, phytate is obtained from the successive phosphorylation of Ins(1,4,5)P3. This latter compound is released from PtdIns(4,5)P2 (phosphatidylinositol 4,5-biphosphate) by the action of a specific phospholipase C. The following phosphorylation steps are catalyzed by two enzymes: an Ins(1,4,5)P3 3-/5-/6-kinase, which in Arabidopsis thaliana is encoded by two genes, AtIPK2α andAtIPK2β; and an inositol polyphosphate 2-kinase, encoded by the Arabidopsis AtIPK1 gene. All of these proteins can catalyze the conversion of several inositol phosphates.
